Tyrosine, Tryptophan, and Phenylalanine Metabolism in Flavobacterium hydatis DSM 2063
Subsystem of EMBL GEMs Flavobacterium hydatis DSM 2063, a genome-scale metabolic model of Flavobacterium hydatis DSM 2063. It holds 21 reactions and 25 genes.
The model file names no subsystems; reactions are grouped by the subsystem or pathway that their identifiers have in BiGG, VMH, KEGG or MetaCyc, so a group may be only a fragment of its pathway.

1. 3-deoxy-D-arabino-heptulosonate 7-phosphate synthetase (DDPA), EC 2.5.1.54
   D-Erythrose 4-phosphate + H2O + Phosphoenolpyruvate -> 2-Dehydro-3-deoxy-D-arabino-heptonate 7-phosphate + Phosphate  (cytosol)
   Genes: WP_035617262.1

2. 3-dehydroquinate synthase (DHQS), EC 4.2.3.4
   2-Dehydro-3-deoxy-D-arabino-heptonate 7-phosphate -> 3-Dehydroquinate + Phosphate  (cytosol)
   Genes: WP_035625230.1 or WP_035628057.1 or WP_035628713.1

3. 3-dehydroquinate dehydratase, irreversible (DHQTi), EC 4.2.1.10
   3-Dehydroquinate -> 3-Dehydroshikimate + H2O  (cytosol)
   Genes: WP_035620819.1

4. Shikimate dehydrogenase (SHK3Dr), EC 1.1.1.282
   3-Dehydroshikimate + H+ + NADPH <-> NADP+ + Shikimate  (cytosol)
   Genes: WP_035625866.1

5. Shikimate kinase (SHKK), EC 2.7.1.71
   ATP + Shikimate -> ADP + H+ + Shikimate 5-phosphate  (cytosol)
   Genes: WP_035628713.1

6. 3-phosphoshikimate 1-carboxyvinyltransferase (PSCVT), EC 2.5.1.19
   Phosphoenolpyruvate + Shikimate 5-phosphate <-> 5-O-(1-Carboxyvinyl)-3-phosphoshikimate + Phosphate  (cytosol)
   Genes: WP_035617256.1

7. Chorismate synthase (CHORS), EC 4.2.3.5
   5-O-(1-Carboxyvinyl)-3-phosphoshikimate -> Chorismate + Phosphate  (cytosol)
   Genes: WP_035620464.1

8. Anthranilate synthase (ANS), EC 4.1.3.27
   Chorismate + L-Glutamine -> Anthranilate + L-Glutamate + H+ + Pyruvate  (cytosol)
   Genes: WP_035618740.1 or WP_035618752.1 or (WP_035618740.1 and WP_035618746.1)

9. Anthranilate phosphoribosyltransferase (ANPRT), EC 2.4.2.18
   Anthranilate + 5-Phospho-alpha-D-ribose 1-diphosphate -> Diphosphate + N-(5-Phospho-D-ribosyl)anthranilate  (cytosol)
   Genes: WP_035618740.1 or WP_035618752.1

10. Phosphoribosylanthranilate isomerase (irreversible) (PRAIi), EC 5.3.1.24
   N-(5-Phospho-D-ribosyl)anthranilate -> 1-(2-Carboxyphenylamino)-1-deoxy-D-ribulose 5-phosphate  (cytosol)
   Genes: WP_035618756.1

11. Indole-3-glycerol-phosphate synthase (IGPS), EC 4.1.1.48
   1-(2-Carboxyphenylamino)-1-deoxy-D-ribulose 5-phosphate + H+ -> C'-(3-Indolyl)-glycerol 3-phosphate + CO2 + H2O  (cytosol)
   Genes: WP_035618754.1

12. Tryptophan synthase (indoleglycerol phosphate) (TRPS1), EC 4.2.1.20
   C'-(3-Indolyl)-glycerol 3-phosphate + L-Serine -> Glyceraldehyde 3-phosphate + H2O + L-Tryptophan  (cytosol)
   Genes: WP_035618765.1 or (WP_035618759.1 and WP_035618765.1)

13. Tryptophan synthase (indoleglycerol phosphate) (TRPS3), EC 4.2.1.20
   C'-(3-Indolyl)-glycerol 3-phosphate -> Glyceraldehyde 3-phosphate + Indole  (cytosol)
   Genes: WP_035618765.1

14. Tryptophan synthase (indole) (TRPS2), EC 4.2.1.20
   Indole + L-Serine -> H2O + L-Tryptophan  (cytosol)
   Genes: WP_035618759.1

15. Phenylalanine transaminase (PHETA1), EC 2.6.1.9
   2-Oxoglutarate + L-Phenylalanine <-> L-Glutamate + Phenylpyruvate  (cytosol)
   Genes: WP_035617268.1 or WP_035617997.1 or WP_035622551.1 or WP_035622805.1 or WP_035625588.1 or WP_035626021.1 or WP_035627780.1

16. Tyrosine transaminase (TYRTA), EC 2.6.1.1, 2.6.1.5, 2.6.1.57
   2-Oxoglutarate + L-Tyrosine <-> 3-(4-Hydroxyphenyl)pyruvate + L-Glutamate  (cytosol)
   Genes: WP_035617268.1 or WP_035617997.1 or WP_035622551.1 or WP_035622805.1 or WP_035626021.1 or WP_035627780.1

17. Chorismate mutase (CHORM), EC 5.4.99.5
   Chorismate -> Prephenate  (cytosol)
   Genes: WP_035617262.1 or WP_035617269.1

18. Prephenate dehydrogenase (PPND), EC 1.3.1.12
   NAD+ + Prephenate -> 3-(4-Hydroxyphenyl)pyruvate + CO2 + NADH  (cytosol)
   Genes: WP_035617263.1

19. Prephenate dehydratase (PPNDH), EC 4.2.1.91
   H+ + Prephenate -> CO2 + H2O + Phenylpyruvate  (cytosol)
   Genes: WP_035617269.1

20. Indole 3 pyruvate decarboxylase (INDPYRD), EC 4.1.1.74
   H+ + Indolepyruvate <-> CO2 + Indole 3 acetaldehyde  (cytosol)
   Genes: WP_035626842.1

21. Indolepyruvate ferredoxin oxidoreductase (IORb)
   CoA + Indolepyruvate + Ferredoxin (oxidized form 4:2) <-> CO2 + H+ + Ferredoxin (reduced form 4:2) + S-2-(indol-3-yl)acetyl-CoA  (cytosol)